A KEGG organism pathway
Organism: Mixta theicola (Prokaryotes > Bacteria > Enterobacteria > Mixta)
Derived from the reference map by orthology, which does not show that the pathway is active here.

[Reaction sequence 1 (genes listed for only part of it)]
(1) Acetyl-CoA + Oxaloacetate <=> Citrate. Citrate + CoA <=> Acetyl-CoA + H2O + Oxaloacetate (R00351, EC 2.3.3.1). Catalysed by citrate synthase: gltA (C7M52_02181).
(2) Citrate <=> cis-Aconitate. Citrate <=> cis-Aconitate + H2O (R01325, EC 4.2.1.3). Catalysed by aconitate hydratase: acnA (C7M52_01328); aconitate hydratase 2 / 2-methylisocitrate dehydratase: acnB_1 (C7M52_02643), acnB_2 (C7M52_02903).
(3) cis-Aconitate <=> Isocitrate. Isocitrate <=> cis-Aconitate + H2O (R01900, EC 4.2.1.3). Catalysed by aconitate hydratase: acnA; aconitate hydratase 2 / 2-methylisocitrate dehydratase: acnB_1, acnB_2.
(4) Isocitrate => Glyoxylate. Reaction R00479. No gene is listed for this step.
(5) Acetyl-CoA + Glyoxylate => (S)-Malate. Reaction R00472 or R00473 then R10612. No gene is listed for this step.
(6) (S)-Malate <=> Oxaloacetate. (S)-Malate + NAD+ <=> Oxaloacetate + NADH + H+ (R00342, EC 1.1.1.37). Catalysed by malate dehydrogenase: mdh_3 (C7M52_03040).

[Further reactions]
* 2-Phosphoglycolate => Glycolate. 2-Phosphoglycolate + H2O <=> Glycolate + Orthophosphate (R01334, EC 3.1.3.18). Catalysed by phosphoglycolate phosphatase: gph (C7M52_03164).
* Hydrogen peroxide => Oxygen. 2 Hydrogen peroxide <=> Oxygen + 2 H2O (R00009, EC 1.11.1.6). Catalysed by catalase: katE (C7M52_01632).
* Glycine => L-Serine. 5,10-Methylenetetrahydrofolate + Glycine + H2O <=> Tetrahydrofolate + L-Serine (R00945, EC 2.1.2.1). Catalysed by glycine hydroxymethyltransferase: glyA1 (C7M52_00486).
* Hydroxypyruvate => D-Glycerate. D-Glycerate + NAD+ <=> Hydroxypyruvate + NADH + H+ (R01388, EC 1.1.1.81). Catalysed by glyoxylate/hydroxypyruvate/2-ketogluconate reductase: tkrA (C7M52_03532); glyoxylate/hydroxypyruvate reductase: ghrA (C7M52_01683).
* Hydroxypyruvate => D-Glycerate. D-Glycerate + NADP+ <=> Hydroxypyruvate + NADPH + H+ (R01392, EC 1.1.1.79, 1.1.1.81). Catalysed by glyoxylate/hydroxypyruvate/2-ketogluconate reductase: tkrA; glyoxylate/hydroxypyruvate reductase: ghrA.
* Glycine => Ammonia. Glycine + Tetrahydrofolate + NAD+ <=> 5,10-Methylenetetrahydrofolate + Ammonia + CO2 + NADH + H+ (R01221, EC 1.4.1.27). Catalysed by glycine cleavage system P protein (glycine dehydrogenase): gcvP_1 (C7M52_00239), gcvP_2 (C7M52_01056); dihydrolipoyl dehydrogenase: lpdA (C7M52_02664); glycine cleavage system T protein (aminomethyltransferase): gcvT_1 (C7M52_00237), gcvT_2 (C7M52_01058); glycine cleavage system H protein: gcvH_1 (C7M52_00238), gcvH_2 (C7M52_01057).
* Formate <=> CO2. Formate + NAD+ <=> H+ + CO2 + NADH (R00519, EC 1.17.1.9). Catalysed by formate dehydrogenase major subunit: C7M52_01619; formate dehydrogenase iron-sulfur subunit: fdoH (C7M52_03393); formate dehydrogenase subunit gamma: fdoI (C7M52_03394).
* Glycolaldehyde <=> Glycolate. Glycolaldehyde + NAD+ + H2O <=> Glycolate + NADH + H+ (R01333, EC 1.2.1.21). Catalysed by lactaldehyde dehydrogenase / glycolaldehyde dehydrogenase: aldA (C7M52_01406).
* Glycolate <=> Glyoxylate. Glycolate + NADP+ <=> Glyoxylate + NADPH + H+ (R00465, EC 1.1.1.79). Catalysed by glyoxylate/hydroxypyruvate/2-ketogluconate reductase: tkrA; glyoxylate/hydroxypyruvate reductase: ghrA.
* L-Glutamate => L-Glutamine. ATP + L-Glutamate + Ammonia <=> ADP + Orthophosphate + L-Glutamine (R00253, EC 6.3.1.2). Catalysed by glutamine synthetase: glnA (C7M52_03614).
* D-Glycerate <=> 2-Hydroxy-3-oxopropanoate. D-Glycerate + NAD+ <=> 2-Hydroxy-3-oxopropanoate + NADH + H+ (R01745, EC 1.1.1.60). Catalysed by 2-hydroxy-3-oxopropionate reductase: garR_1 (C7M52_00308).
* D-Glycerate <=> 2-Hydroxy-3-oxopropanoate. D-Glycerate + NADP+ <=> 2-Hydroxy-3-oxopropanoate + NADPH + H+ (R01747, EC 1.1.1.60). Catalysed by 2-hydroxy-3-oxopropionate reductase: garR_1.
* D-Glycerate => 2-Phospho-D-glycerate. D-Glycerate + ATP <=> 2-Phospho-D-glycerate + ADP (R08572, EC 2.7.1.165). Catalysed by glycerate 2-kinase: garK (C7M52_00309).
* Acetate => Acetyl-CoA. ATP + Acetate + CoA <=> AMP + Diphosphate + Acetyl-CoA (R00235, EC 6.2.1.1). Catalysed by acetyl-CoA synthetase: acs (C7M52_03941).
* (R,R)-Tartaric acid <=> Oxaloacetate. (R,R)-Tartaric acid <=> Oxaloacetate + H2O (R00339, EC 4.2.1.32). Catalysed by L(+)-tartrate dehydratase alpha subunit: ttdA (C7M52_03035); L(+)-tartrate dehydratase beta subunit: ttdB (C7M52_03034).
* 4-Hydroxy-2-oxoglutarate <=> Pyruvate + Glyoxylate (R00470, EC 4.1.3.42). Catalysed by 2-dehydro-3-deoxyphosphogluconate aldolase / (4S)-4-hydroxy-2-oxoglutarate aldolase: eda (C7M52_01195).
* N-Formylderivatives => Formate. 10-Formyltetrahydrofolate + H2O <=> Formate + Tetrahydrofolate (R00944, EC 3.5.1.10). Catalysed by formyltetrahydrofolate deformylase: purU (C7M52_01279).

[Compounds on the reference map, across all species]
Oxygen; CO2; Ammonia; Pyruvate; Acetyl-CoA; L-Glutamate; 2-Oxoglutarate; Hydrogen peroxide; Acetate; Oxaloacetate; Glycine; Succinate; Glyoxylate; Formate; L-Glutamine; L-Serine; Succinyl-CoA; Propanoyl-CoA; Glycerone phosphate; Butanoyl-CoA; (S)-Malate; Citrate; Glycolate; Hydroxypyruvate; 3-Phospho-D-glycerate; Oxalate; D-Glycerate; Glycolaldehyde; Isocitrate; Oxalyl-CoA; Acetoacetyl-CoA; cis-Aconitate; meso-Tartaric acid; 2-Phospho-D-glycerate; (S)-Methylmalonyl-CoA; Formyl-CoA; Crotonoyl-CoA; Pentanoyl-CoA; (R,R)-Tartaric acid; Dihydroxyfumarate; 2-Phosphoglycolate; 4-Hydroxy-2-oxoglutarate; 2-Hydroxy-3-oxopropanoate; D-Ribulose 1,5-bisphosphate; (R)-Methylmalonyl-CoA; Ethylene glycol; Mesaconate; 3-Ethylmalate; 3-Oxalomalate; 3-Propylmalate; Formyl phosphate; 2-Hydroxy-3-oxoadipate; 2-Hydroxy-3-oxosuccinate; trans-2,3-Epoxysuccinate; (R)-3-Hydroxybutanoyl-CoA; L-threo-3-Methylaspartate; L-Malyl-CoA; L-erythro-3-Methylmalyl-CoA; 2-Methylfumaryl-CoA; N-Formylderivatives; (2S)-Ethylmalonyl-CoA; (2S)-Methylsuccinyl-CoA; (2R)-Ethylmalonyl-CoA; D-Ribulose 1-phosphate

This pathway is Glyoxylate and dicarboxylate metabolism - Mixta theicola.
KEGG pathway mthi00630
Class: Metabolism > Carbohydrate metabolism

[Modules complete in this genome]
* Glycine cleavage system (M00621)

[Related pathways]
* Glycolysis / Gluconeogenesis; Citrate cycle (TCA cycle); Pentose phosphate pathway; Ascorbate and aldarate metabolism; Fatty acid degradation; Purine metabolism; Alanine, aspartate and glutamate metabolism; Glycine, serine and threonine metabolism; Pyruvate metabolism; Carbon fixation by Calvin cycle; Vitamin B6 metabolism; Nitrogen metabolism
